Pathway: D-Amino acid metabolism - Klebsiella electrica
KEGG pathway ree00470
Organism: Klebsiella electrica (Prokaryotes > Bacteria > Enterobacteria > Klebsiella)
The steps and any description are KEGG's general ones. This genome's genes are matched to them by orthology.
Class: Metabolism > Metabolism of other amino acids

[Reactions]
* L-Arginine <=> D-Arginine (R00567, EC 5.1.1.10). Catalysed by amino-acid racemase: electrica_00862.
* L-Alanine <=> D-Alanine (R00401, EC 5.1.1.1). Catalysed by alanine racemase: dadX (electrica_01948), alr (electrica_04749).
* D-Alanine => O-D-Alanyl-poly(ribitol phosphate). ATP + D-Alanine + Poly(ribitol phosphate) <=> AMP + Diphosphate + O-D-Alanyl-poly(ribitol phosphate) (R02718, EC 6.1.1.13). Catalysed by D-alanine--poly(phosphoribitol) ligase subunit 1: dltA (electrica_05596); D-alanine--poly(phosphoribitol) ligase subunit 2: electrica_05597.
* L-Aspartate <=> D-Aspartate (R00491, EC 5.1.1.13). Catalysed by aspartate racemase: electrica_04626.
* L-Glutamine <=> D-Glutamine (R00579, EC 5.1.1.10). Catalysed by amino-acid racemase: electrica_00862.
* D-Glutamine => D-Glutamate. D-Glutamine + H2O <=> D-Glutamate + Ammonia (R01579, EC 3.5.1.2). Catalysed by glutaminase: glsA2 (electrica_02477).
* D-Glutamate => UDP-N-acetylmuramoyl-L-alanyl-D-glutamate. ATP + UDP-N-acetylmuramoyl-L-alanine + D-Glutamate <=> ADP + Orthophosphate + UDP-N-acetylmuramoyl-L-alanyl-D-glutamate (R02783, EC 6.3.2.9). Catalysed by UDP-N-acetylmuramoylalanine--D-glutamate ligase: murD (electrica_04245).
* N-Acetyl-D-glutamate <=> N-Acetyl-L-glutamate (R13097, EC 5.1.1.25). Catalysed by L-Ala-D/L-Glu epimerase / N-acetyl-D-glutamate racemase: ycjG (electrica_02895).
* L-Glutamate <=> D-Glutamate (R00260, EC 5.1.1.3). Catalysed by glutamate racemase: murI (electrica_04929).
* L-Serine <=> D-Serine (R00589, EC 5.1.1.10). Catalysed by amino-acid racemase: electrica_00862.
* D-Serine <=> Pyruvate. D-Serine <=> Pyruvate + Ammonia (R00221, EC 4.3.1.18). Catalysed by D-serine dehydratase: dsdA (electrica_00017).
* L-Ornithine <=> D-Ornithine (R00672, EC 5.1.1.10). Catalysed by amino-acid racemase: electrica_00862.
* D-Phenylalanine => Phenylpyruvate. D-Phenylalanine + H2O + Quinone <=> Phenylpyruvate + Ammonia + Hydroquinone (R01374, EC 1.4.5.1). Catalysed by D-amino-acid dehydrogenase: dadA (electrica_01947).
* L-Cysteine <=> D-Cysteine (R00903, EC 5.1.1.10). Catalysed by amino-acid racemase: electrica_00862.
* D-Cysteine => Pyruvate. D-Cysteine + H2O <=> Hydrogen sulfide + Ammonia + Pyruvate (R01874, EC 4.4.1.15). Catalysed by D-cysteine desulfhydrase: dcyD (electrica_01814).
* LL-2,6-Diaminoheptanedioate <=> meso-2,6-Diaminoheptanedioate (R02735, EC 5.1.1.7). Catalysed by diaminopimelate epimerase: dapF (electrica_04881).
* meso-2,6-Diaminoheptanedioate => L-Lysine. meso-2,6-Diaminoheptanedioate <=> L-Lysine + CO2 (R00451, EC 4.1.1.20). Catalysed by diaminopimelate decarboxylase: lysA (electrica_00864).
* L-Lysine <=> D-Lysine (R00460, EC 5.1.1.10). Catalysed by amino-acid racemase: electrica_00862.

[Other genes on the map]
* ddlA (electrica_04010): D-alanine--D-alanine ligase
* ddlB (electrica_04241): D-alanine--D-alanine ligase
